dTDP-L-rhamnose biosynthesis

Organism: Zea mays CML333
Source: MaizeGDB_E2P2_CML333 E2P2 pathway table (computationally predicted pathway/genome database)

Steps:
1. D-glucopyranose 6-phosphate <=> α-D-glucopyranose 1-phosphate (EC 5.4.2.2; PHOSPHOGLUCMUT-RXN)
   enzyme: phosphoglucomutase (alpha-D-glucose-1,6-bisphosphate-dependent), encoded by Zm00026ab055230, Zm00026ab160780, Zm00026ab218510, Zm00026ab262180, Zm00026ab277670, Zm00026ab277690, Zm00026ab309610, Zm00026ab312340
2. dTTP + α-D-glucopyranose 1-phosphate + H+ => dTDP-α-D-glucose + diphosphate (EC 2.7.7.24; DTDPGLUCOSEPP-RXN)
   no enzyme is linked to this step in the database
3. dTDP-α-D-glucose => H2O + dTDP-4-dehydro-6-deoxy-α-D-glucopyranose (EC 4.2.1.46; DTDPGLUCDEHYDRAT-RXN)
   enzyme: dTDP-glucose 4,6-dehydratase, encoded by Zm00026ab264900
4. dTDP-4-dehydro-6-deoxy-α-D-glucopyranose => dTDP-4-dehydro-β-L-rhamnose (EC 5.1.3.13; DTDPDEHYDRHAMEPIM-RXN)
   enzyme: dTDP-4-dehydrorhamnose 3,5-epimerase, encoded by Zm00026ab253000
5. dTDP-4-dehydro-β-L-rhamnose + NADPH + H+ => dTDP-β-L-rhamnose + NADP+ (EC 1.1.1.133; DTDPDEHYRHAMREDUCT-RXN)
   enzyme: dTDP-4-dehydrorhamnose reductase, encoded by Zm00026ab253000

Genes (10): Zm00026ab055230, Zm00026ab160780, Zm00026ab218510, Zm00026ab262180, Zm00026ab277670, Zm00026ab277690, Zm00026ab309610, Zm00026ab312340, Zm00026ab264900, Zm00026ab253000

Identifier: DTDPRHAMSYN-PWY
Pathway class: dTDP-sugar Biosynthesis
Evidence in the reference record: experimental

Summary (from the reference record of this pathway):
β-L-rhamnopyranose is a deoxysugar that functions as a building block of the glycan component of the lipopolysaccharide present in ECA, the enterobacterial common antigen, and of the O-antigens of many bacterial species [PMID 11114506, 14670712]. L-rhamnose is also a component of the plant cell wall pectic polysaccharides rhamnogalacturonan type I and rhamnogalacturonan type II and is present in diverse plant secondary metabolites including anthocyanins, flavonoids and triterpenoids. L-rhamnose has also been observed in archaebacteria. For example, it is the terminal saccharide of the tetrasaccharide attached to the surface (S)-layer glycoprotein Asn-498 of the halophilic archaeon Haloferax volcanii [PMID 22029420, 24194539, 24831810]. Some bacteria such as the actinomycete Saccharopolyspora spinosa also utilize β-L-rhamnopyranose as a component of secondary metabolites (see spinosyn A biosynthesis for an example) [PMID 11544225] [PMID 19126547]. Like most deoxysugars, β-L-rhamnopyranose is synthesized in the activated form of a nucleotide sugar - dTDP-β-L-rhamnose. However, at least in some plants, such as mung bean (Vigna radiata), both dTDP-β-L-rhamnose and UDP-β-L-rhamnose act as sugar donors for the rhamnosylation of flavonoids [PMID 13864832]. Biosynthesis starts with α-D-glucopyranose 1-phosphate, which is activated by dTTP and converted to dTDP-4-dehydro-6-deoxy-α-D-glucopyranose in two steps. The first enzyme of the pathway, RmlA (RfbA) (EC 2.7.7.24), catalyzes the transfer of a thymidylmonophosphate nucleotide to α-D-glucopyranose 1-phosphate [PMID 11053865]. The second enzyme, RmlB (EC 4.2.1.46), catalyzes the oxidation of the C4 hydroxyl group of the sugar, followed by dehydration [PMID 10666612, 11243820]. These two steps are common in the synthesis of many modified sugars used for O-antigen synthesis (see superpathway of dTDP-glucose-derived O-antigen building blocks biosynthesis). dTDP-4-dehydro-6-deoxy-α-D-glucopyranose is then converted to dTDP-4-dehydro-β-L-rhamnose by the action of RmlC (EC 5.1.3.13) [PMID 10089454, 10802738]. In most organisms this enzyme only participates in β-L-rhamnopyranose production, although in some streptomyces species it also participates in synthesis of dTDP-4-O-demethyl-β-L-noviose (see dTDP-4-O-demethyl-β-L-noviose biosynthesis) [PMID 15752721]. The final enzyme of this pathway, EC 1.1.1.133, dTDP-4-dehydrorhamnose reductase, reduces the carbon at the 4th position, resulting in β-L-rhamnopyranose [PMID 10666586]. The pathway is ubiquitous and highly conserved in both Gram-positive and Gram-negative bacteria. It is also found in plants, fungi, and lower eukaryotes [PMID 27009306]. The last two enzymatic activities (epimerase and reductase) are performed in plants by one bifunctional enzyme, NRS/ER [PMID 15020741].
